Organism: Beta vulgaris
Source: MapMan bin assignment (PLAZA 5.0)

Genes assigned to this bin (2):
- EL10Ac5g12040
- EL10Ac8g20282

MapMan bin: Lipid metabolism > glycerolipid biosynthesis > phosphatidylcholine > phospho-base N-methyltransferase
Identifier: 5.2.5.1
Parent bin: Lipid metabolism > glycerolipid biosynthesis > phosphatidylcholine
